One subsystem of 93222.14 (emmamglass/ProbioticsAndWomensHealth), a genome-scale metabolic model of Pandoraea sputorum: 7 reactions and 32 genes.
The model file names no subsystems; reactions are grouped by the subsystem or pathway that their identifiers have in BiGG, VMH, KEGG or MetaCyc, so a group may be only a fragment of its pathway.
The model names genes by KEGG entries, such as reh:H16_B0522. These are probably homologs, not this organism's own genes.

1. 4-Glutathionyl Cyclophosphamide Hydrolase, EC 2.5.1.18
   Aldophosphamide + GSH <=> 4-Glutathionyl cyclophosphamide + H2O  (cytosol)
   Genes: reh:H16_B0522 or pspu:NA29_06005 or tom:BWR18_04510 or sok:D0B54_16535 or bub:BW23_2331 or pspu:NA29_05820 or pspu:NA29_08245 or pspu:NA29_09065 or abs:AZOBR_p1130155 or hoh:Hoch_1299 or pspu:NA29_15165 or pspu:NA29_07495 or rei:IE4771_CH02449 or pspu:NA29_07750 or dja:HY57_09920 or pspu:NA29_19075 or pspu:NA29_04825 or cthe:Chro_0852 or pspu:NA29_24915 or hsi:BOX17_13615 or sjp:SJA_C1-19860

2. 2-phenyl-1,3-propanediol monocarbamate:NAD+ oxidoreductase, EC 1.1.1.1
   2-Phenyl-1,3-propanediol monocarbamate + NAD <=> 3-Carbamoyl-2-phenylpropionaldehyde + NADH + H+  (cytosol)
   Genes: rme:Rmet_4943 or pspu:NA29_00220 or reh:H16_B0517 or reh:H16_B1699 or jar:G7057_08870 or pspu:NA29_16180 or std:SPPN_10495 or trb:HB776_18375 or rpe:RPE_2019

3. 4-hydroxy-5-phenyltetrahydro-1,3-oxazin-2-one:NAD+ oxidoreductase, EC 1.1.1.1
   4-Hydroxy-5-phenyltetrahydro-1,3-oxazin-2-one + NAD => 5-Phenyl-1,3-oxazinane-2,4-dione + NADH + H+  (cytosol)
   Genes: rme:Rmet_4943 or pspu:NA29_00220 or reh:H16_B0517 or reh:H16_B1699 or jar:G7057_08870 or pspu:NA29_16180 or std:SPPN_10495 or trb:HB776_18375 or rpe:RPE_2019

4. alcophosphamide:NAD+ oxidoreductase, EC 1.1.1.1
   NADH + H+ + Aldophosphamide <=> Alcophosphamide + NAD  (cytosol)
   Genes: rme:Rmet_4943 or pspu:NA29_00220 or reh:H16_B0517 or reh:H16_B1699 or jar:G7057_08870 or pspu:NA29_16180 or std:SPPN_10495 or trb:HB776_18375 or rpe:RPE_2019

5. Demethylcitalopram:Oxygen Oxidoreductase(Deaminating)(Flavin-Containing), EC 1.4.3.4
   Demethylcitalopram + H2O + O2 => Methanamine + Citalopram aldehyde + H2O2  (cytosol)
   Genes: dsw:QR90_11120 or pspu:NA29_21510

6. Citalopram:oxygen oxidoreductase(deaminating)(flavin-containing), EC 1.4.3.4
   Citalopram + H2O + O2 <=> (CH3)2NH + H2O2 + Citalopram aldehyde  (cytosol)
   Genes: dsw:QR90_11120 or pspu:NA29_21510

7. Didemethylcitalopram:Oxygen Oxidoreductase(Deaminating)(Flavin-Containing), EC 1.4.3.4
   Didemethylcitalopram + H2O + O2 => NH3 + H2O2 + Citalopram aldehyde  (cytosol)
   Genes: dsw:QR90_11120 or pspu:NA29_21510

Genes: reh:H16_B0522, pspu:NA29_06005, tom:BWR18_04510, sok:D0B54_16535, bub:BW23_2331, pspu:NA29_05820, pspu:NA29_08245, pspu:NA29_09065, abs:AZOBR_p1130155, hoh:Hoch_1299, pspu:NA29_15165, pspu:NA29_07495, rei:IE4771_CH02449, pspu:NA29_07750, dja:HY57_09920, pspu:NA29_19075, pspu:NA29_04825, cthe:Chro_0852, pspu:NA29_24915, hsi:BOX17_13615, sjp:SJA_C1-19860, rme:Rmet_4943, pspu:NA29_00220, reh:H16_B0517, reh:H16_B1699, jar:G7057_08870, pspu:NA29_16180, std:SPPN_10495, trb:HB776_18375, rpe:RPE_2019, dsw:QR90_11120, pspu:NA29_21510

Subsystem: Drug metabolism - cytochrome P450